Organism: Lutibacter flavus. Proteins placed by automatic annotation (unreviewed entries).

Sub-pathway: GDP-L-fucose from GDP-alpha-D-mannose
Step 2 of 2: GDP-L-fucose synthase (EC 1.1.1.271). Genes: fcl (SAMN04488111_0948, A0A238VRS4)
  GDP-beta-L-fucose + NADP(+) = GDP-4-dehydro-alpha-D-rhamnose + NADPH + H(+) [RHEA:18885]

Pathway: GDP-L-fucose biosynthesis via de novo pathway (nucleotide-sugar biosynthesis) in Lutibacter flavus.
